L-cysteine biosynthesis in Acidocella aromatica

Class: Amino-acid biosynthesis. Proteins placed by automatic annotation (unreviewed entries).

Sub-pathway: L-cysteine from L-serine
Step 2 of 2: cysteine synthase (EC 2.5.1.47). Genes: HNP71_001821 (A0A840VPP6)
  O-acetyl-L-serine + hydrogen sulfide = L-cysteine + acetate [RHEA:14829]
